Organism: Pseudoroseicyclus aestuarii. Proteins placed by automatic annotation (unreviewed entries).

Sub-pathway: pyridoxine 5'-phosphate from D-erythrose 4-phosphate
Step 4 of 5: 4-hydroxythreonine-4-phosphate dehydrogenase (EC 1.1.1.262). Genes: pdxA (DFP88_10464, A0A318T4W6)
  4-(phosphooxy)-L-threonine + NAD(+) = 3-amino-2-oxopropyl phosphate + CO2 + NADH [RHEA:32275]
Step 5 of 5: pyridoxine 5'-phosphate synthase (EC 2.6.99.2). Genes: pdxJ (DFP88_101585, A0A318SVH3)
  3-amino-2-oxopropyl phosphate + 1-deoxy-D-xylulose 5-phosphate = pyridoxine 5'-phosphate + phosphate + 2 H2O + H(+) [RHEA:15265]

Pathway: pyridoxine 5'-phosphate biosynthesis (cofactor biosynthesis) in Pseudoroseicyclus aestuarii.
